Cell adhesion molecules - Pseudonaja textilis (eastern brown snake)
KEGG pathway ptex04514
Organism: Pseudonaja textilis (eastern brown snake) (Eukaryotes > Animals > Reptiles > Squamata)
The steps and any description are KEGG's general ones. This genome's genes are matched to them by orthology.
Class: Environmental Information Processing > Signaling molecules and interaction

## Interactions and regulation (reference wiring, genes placed by orthology)
CLDN20 group (CLDN20, CLDN4, CLDN15, CLDN16, 113435655 [CLDN], 113436203 [CLDN], 113436204 [CLDN], 113436712 [CLDN]) binds CLDN20 group.
OCLN/113451174 [OCLN] binds OCLN/113451174 [OCLN].
F11R binds F11R and the complex of ITGB2 + ITGAL.
NECTIN3 binds NECTIN1.
113436336 [CD80] activates CD28 and CTLA4.
ICOSLG activates 113433878 [ICOS], CD28 and CTLA4.
VSIR activates IGSF11.
113450696 [MHC1]/113451005 [MHC1] activates CD8A and PDCD1.
F11R binds JAM2 and JAM3.
JAM3 binds JAM2 and JAM3.
JAM2 binds JAM2 and JAM3.
ESAM binds ESAM.
CDH5 binds CDH5.
JAM3 binds ITGB2.
CDH2 activates CDH2.
L1CAM binds NCAM2/NCAM1 and L1CAM.
NCAM2/NCAM1 binds NCAM2/NCAM1.
CADM1 binds CADM1.
NEGR1 binds NEGR1.
NFASC binds the complex of CNTNAP1 + CNTN1.
CNTN2 binds the complex of CNTNAP2 + CNTN2.
NECTIN1 activates NECTIN1.
CDH1 activates CDH1.
113452226 [MHC2] activates CD4 and PDCD1.
CD40 binds CD40LG.
PECAM1 binds PECAM1.
CD99L2/CD99/XG binds CD99L2/CD99/XG.
The complex of ITGA9 + ITGB1 activates VCAM1.
VCAM1 binds the complex of ITGB7 + ITGA4.
JAM2 binds the complex of ITGB1 + ITGA4.
The complex of ITGB1 + ITGA4 activates VCAM1.
LRRC4C activates NTNG1.
LRRC4 activates NTNG2.
LRRC4B activates PTPRF.
MPZ binds MPZ.
MAG binds MAG.
CDH1 binds CDH1.
CDH2 binds CDH2.
CD40LG activates CD40.
CD28 activates 113436336 [CD80].
JAM3 binds ITGB2.
113438027 [SELP] binds SELPLG.
SELPLG activates 113438027 [SELP] and 113438156 [SELE].
113438156 [SELE] binds GLG1.
MADCAM1 binds the complex of ITGB7 + ITGA4.
NRXN1 group (NRXN1, NRXN3, NRXN2, 113452221 [NRXN]) activates NLGN1 group (NLGN1, NLGN4X, NLGN3, NLGN2).
PTPRS binds SLITRK1 group (SLITRK1, SLITRK2, SLITRK5, SLITRK6).
PTPRD binds SLITRK3.
The complex of ITGB2 + ITGAL activates CD226.
PECAM1 activates PECAM1.
CNTN1 activates NRCAM.
NCAM2/NCAM1 activates NCAM2/NCAM1.
CADM3 binds CADM3.
PTPRM binds PTPRM.
NFASC binds the complex of CNTNAP1 + CNTN1.
113448964 [CDH3] binds 113448964 [CDH3].
PTPRC binds CD22.
L1CAM activates L1CAM.
CNTN2 binds CNTN2 and L1CAM.
CNTN2 binds the complex of CNTNAP2 + CNTN2.
CDH4 activates CDH4.
CDH15 binds CDH15.

## Genes
CD40 (113450541): tumor necrosis factor receptor superfamily member 5 [K03160]
CD40LG (113446774): CD40 ligand [K03161]
113436336: T-lymphocyte activation antigen CD80-like [K05412]
CDH1 (113448977): cadherin-1 isoform X1 [K05689]
PTPRM (113435505): receptor-type tyrosine-protein phosphatase mu isoform X1 [K05693; EC 3.1.3.48]
PTPRF (113440558): receptor-type tyrosine-protein phosphatase F isoform X1 [K05695; EC 3.1.3.48]
ITGAL (113443637): integrin alpha-L [K05718]
ITGB1 (113442419): integrin beta-1 [K05719]
NECTIN1 (113441940): nectin-1 [K06081]
113435655: claudin-22-like [K06087]
113436203: claudin-8-like [K06087]
113436204: claudin-17-like [K06087]
113436712: claudin-15-like [K06087]
CLDN20 (113439260): claudin-20 [K06087]
CLDN4 (113441625): claudin-4-like [K06087]
CLDN15 (113449438): claudin-15 [K06087]
CLDN16 (113451605): claudin-16 [K06087]
OCLN (113447904): occludin isoform X1 [K06088]
113451174: occludin-like [K06088]
F11R (113446726): junctional adhesion molecule A isoform X1 [K06089]
SDC1 (113433004): syndecan-1 [K06257]
CD2 (113436215): T-cell surface antigen CD2 isoform X1 [K06449]
CD4 (113444498): T-cell surface glycoprotein CD4-like [K06454]
CD8A (113447267): T-cell surface glycoprotein CD8 alpha chain [K06458]
ITGB2 (113440943): integrin beta-2 [K06464]
CD22 (113448242): B-cell receptor CD22 [K06467]
CD28 (113433880): T-cell-specific surface glycoprotein CD28 [K06470]
PECAM1 (113443091): platelet endothelial cell adhesion molecule isoform X1 [K06471]
CD34 (113444317): hematopoietic progenitor cell antigen CD34 [K06474]
PTPRC (113436179): receptor-type tyrosine-protein phosphatase C [K06478; EC 3.1.3.48]
ITGA4 (113434030): integrin alpha-4 [K06483]
ITGA6 (113434072): integrin alpha-6 [K06485]
ITGAV (113434019): integrin alpha-V isoform X1 [K06487]
NCAM2 (113436417): neural cell adhesion molecule 2 [K06491]
NCAM1 (113441906): neural cell adhesion molecule 1 [K06491]
113438156: LOW QUALITY PROTEIN: E-selectin-like [K06494]
113438027: P-selectin-like [K06496]
CD99L2 (113437956): CD99 antigen-like protein 2 [K06520]
CD99 (113440753): CD99 antigen isoform X1 [K06520]
XG (113440754): glycoprotein Xg isoform X1 [K06520]
VCAM1 (113435978): vascular cell adhesion protein 1 [K06527]
VCAM1 (113452518): vascular cell adhesion protein 1-like [K06527]
CDH5 (113445152): cadherin-5 [K06533]
CTLA4 (113433879): cytotoxic T-lymphocyte protein 4 [K06538]
SELPLG (113448650): P-selectin glycoprotein ligand 1 [K06544]
ALCAM (113436388): CD166 antigen isoform X1 [K06547]
SIGLEC1 (113451275): sialoadhesin [K06548]
L1CAM (113443288): neural cell adhesion molecule L1 [K06550]
CD226 (113435398): LOW QUALITY PROTEIN: CD226 antigen [K06567]
ITGA8 (113446463): integrin alpha 8 [K06584]
ITGA9 (113449517): integrin alpha 9 [K06585]
ITGB7 (113444811): integrin beta 7 [K06590]
ITGB8 (113440157): integrin beta 8 [K06591]
NECTIN3 (113436377): nectin-3 isoform X1 [K06592]
CD274 (113438403): programmed cell death 1 ligand 1-like [K06708]
ICOSLG (113444761): ICOS ligand [K06710]
113433878: uncharacterized protein LOC113433878 [K06713]
JAM2 (113436303): junctional adhesion molecule B [K06735]
CDH2 (113435458): cadherin-2 [K06736]
CD276 (113442360): CD276 antigen [K06746]
113450696: class I histocompatibility antigen, F10 alpha chain-like isoform X1 [K06751]
113451005: HLA class I histocompatibility antigen, alpha chain G-like isoform X1 [K06751]
113452226: H-2 class II histocompatibility antigen, E-S beta chain-like [K06752]
NRCAM (113444383): neuronal cell adhesion molecule [K06756]
NFASC (113446123): neurofascin [K06757]
CNTN1 (113444364): contactin 1 [K06759]
CNTN2 (113446107): contactin 2 [K06760]
NEO1 (113442341): neogenin [K06766]
MPZ (113446591): LOW QUALITY PROTEIN: myelin protein P0 [K06770]
MAG (113448232): myelin-associated glycoprotein [K06771]
NEGR1 (113436044): neuronal growth regulator 1 [K06775]
PTPRD (113438391): receptor-type tyrosine-protein phosphatase delta [K06777; EC 3.1.3.48]
PTPRS (113449308): receptor-type tyrosine-protein phosphatase S isoform X1 [K06778; EC 3.1.3.48]
MADCAM1 (113435343): mucosal vascular addressin cell adhesion molecule 1 [K06779]
CADM3 (113446650): cell adhesion molecule 3 [K06780]
CADM1 (113441825): cell adhesion molecule 1 [K06781]
JAM3 (113441860): junctional adhesion molecule 3 [K06785]
ESAM (113447697): endothelial cell adhesion molecule [K06787]
CXADR (113436307): coxsackievirus and adenovirus receptor [K06788]
IGSF11 (113441742): immunoglobulin superfamily, member 11 [K06791]
VCAN (113448198): versican core protein [K06793]
113448964: cadherin 3, type 1, P-cadherin [K06796]
CDH4 (113434317): cadherin 4, type 1, R-cadherin [K06797]
CDH15 (113448908): cadherin 15, M-cadherin [K06809]
GLG1 (113445303): Golgi apparatus protein 1 [K06816]
NRXN1 (113433420): neurexin [K07377]
NRXN3 (113443993): neurexin [K07377]
NRXN2 (113447423): neurexin [K07377]
113452221: neurexin [K07377]
NLGN1 (113439762): neuroligin [K07378]
NLGN4X (113440857): neuroligin [K07378]
NLGN3 (113446815): neuroligin [K07378]
NLGN2 (113452155): neuroligin [K07378]
CNTNAP1 (113447258): contactin-associated protein 1 [K07379]
CNTNAP2 (113437288): contactin-associated protein-like 2 [K07380]
NTNG1 (113436162): netrin-G1 [K07522]
LRRC4C (113440722): netrin-G1 ligand [K07523]
PDCD1 (113448834): programmed cell death protein 1 [K10784]
SDC2 (113439888): syndecan-2 [K16336]
SDC3 (113437680): syndecan 3 [K16337]
SDC4 (113434407): syndecan 4 [K16338]
LRRC4 (113454723): netrin-G2 ligand [K16351]
NTNG2 (113444051): netrin-G2 [K16359]
LRRC4B (113442925): netrin-G3 ligand [K16360]
VSIR (113444646): V-type immunoglobulin domain-containing suppressor of T-cell activation [K23268]
SLITRK1 (113439492): SLIT and NTRK-like protein 1 [K25832]
SLITRK2 (113446784): SLIT and NTRK-like protein 2 [K25833]
SLITRK3 (113439721): SLIT and NTRK-like protein 3 [K25834]
SLITRK5 (113441379): SLIT and NTRK-like protein 5 [K25836]
SLITRK6 (113441346): SLIT and NTRK-like protein 6 [K25837]
